1-deoxy-D-xylulose 5-phosphate biosynthesis in Nocardia uniformis

Class: Metabolic intermediate biosynthesis. Proteins placed by automatic annotation (unreviewed entries).

Sub-pathway: 1-deoxy-D-xylulose 5-phosphate from D-glyceraldehyde 3-phosphate and pyruvate
Step 1 of 1: 1-deoxy-D-xylulose-5-phosphate synthase (EC 2.2.1.7). Genes: dxs (HLB23_15050, A0A849C8H8)
  D-glyceraldehyde 3-phosphate + pyruvate + H(+) = 1-deoxy-D-xylulose 5-phosphate + CO2 [RHEA:12605]
